Organism: Manihot esculenta
Source: MapMan bin assignment (MapMan store resource 540)

Genes assigned to this bin (2):
- LOC110607164 (agamous-like MADS-box protein MADS9)
- LOC110610171 (agamous-like MADS-box protein MADS9)

MapMan bin: Plant reproduction > flowering > floral meristem identity control > AP3-PISTILLATA organ-identity heterodimer > component PISTILLATA
Identifier: 28.1.4.4.2
Parent bin: Plant reproduction > flowering > floral meristem identity control > AP3-PISTILLATA organ-identity heterodimer
